Lipid IV(A) biosynthesis in Polyangium spumosum

Class: Glycolipid biosynthesis. Proteins placed by automatic annotation (unreviewed entries).

Sub-pathway: lipid IV(A) from (3R)-3-hydroxytetradecanoyl-[acyl-carrier-protein] and UDP-N-acetyl-alpha-D-glucosamine
Step 2 of 6: UDP-3-O-acyl-N-acetylglucosamine deacetylase (EC 3.5.1.108). Genes: lpxC (GF068_23380, A0A6N7PWN7)
  a UDP-3-O-[(3R)-3-hydroxyacyl]-N-acetyl-alpha-D-glucosamine + H2O = a UDP-3-O-[(3R)-3-hydroxyacyl]-alpha-D-glucosamine + acetate [RHEA:67816]

Not placed at a step:
Other members. Genes: GF068_25815 (A0A6N7PTD1)
